L-proline degradation into L-glutamate in Pedobacter lusitanus

Class: Amino-acid degradation. Proteins placed by automatic annotation (unreviewed entries).

Sub-pathway: L-glutamate from L-proline
Step 2 of 2: L-glutamate gamma-semialdehyde dehydrogenase (EC 1.2.1.88). Genes: TH53_03930 (A0A0D0GQK1)
  L-glutamate 5-semialdehyde + NAD(+) + H2O = L-glutamate + NADH + 2 H(+) [RHEA:30235]
